D-mannose degradation

Organism: Aquilegia coerulea
Source: AcoeruleaCyc enzyme list, placed on PMN pathways by enzyme name (computationally predicted pathway/genome database)

Identifier: MANNCAT-PWY
Pathway class: D-Mannose-Degradation
Linked pathways: β-D-fructofuranose 6-phosphate -> glycolysis II (from fructose 6-phosphate)
Evidence in the reference record: experimental

Summary (from the reference record of this pathway):
Note: The existence of this pathway has been computationally predicted in more than one plant species. The set of predicted target species can be identified by clicking on the computer icon in the upper right corner of the pathway page and reading the CURATOR11 references. Preliminary reviews by PMN curators, based on various criteria, indicate that the pathway might be relevant in the predicted target species. Nevertheless, experimental evidence to support the existence of this pathway in these species was not found through a literature scan. General Information: There is no convincing evidence for the occurence of free mannose in plants other than during the breakdown of reserve mannans of seeds and the storage mannans of certain vegetative organs. Release of free mannose from storage polymers requires the cooperative activity of α-glycosidases, β-mannanases and β-mannosidases (for review, see ). Nevertheless, D-mannose is a common constituent of carbohydrates and glycoproteins in the cell wall. Following a study of two hexokinases (HKs) in spinach (hexokinases I and II), which were shown to have very low apparent Km values for mannose and high mannokinase activity, it was postulated that those enzymes might contribute to an apparent lack of free mannose in green leaves. In general, mannose is transported into the cell and phosphorylated by HK with an efficiency comparable to glucose. However, the metabolism of α-D-mannose 6-phosphate by either hexose phosphate isomerase (as depicted in this pathway; EC 5.3.1.8) or hexose-6-phosphate dehydrogenase is inefficient (for review, see [PMID 7827498]).

Reaction steps:
1. an [HPr protein]-Nπ-phospho-L-histidine [in] + D-mannopyranose [out] => D-mannopyranose 6-phosphate [in] + an [HPr]-L-histidine [in] (EC 2.7.1.191; TRANS-RXN-165; location: inner membrane (sensu Gram-negative Bacteria))
   no enzyme is linked to this step in the database
2. D-mannopyranose 6-phosphate <=> β-D-fructofuranose 6-phosphate (EC 5.3.1.8; MANNPISOM-RXN)
   enzyme: mannose-6-phosphate isomerase, encoded by Aqcoe3G034100

Genes (1): Aqcoe3G034100
